FMN biosynthesis in Globicatella sulfidifaciens DSM 15739

Class: Cofactor biosynthesis. Proteins placed by automatic annotation (unreviewed entries).

Sub-pathway: FMN from riboflavin (ATP route)
Step 1 of 1: riboflavin kinase (EC 2.7.1.26); FAD synthase (EC 2.7.7.2). Genes: SAMN02746011_00797 (A0A1T4KNY3)
  riboflavin + ATP = FMN + ADP + H(+) [RHEA:14357]
  FMN + ATP + H(+) = FAD + diphosphate [RHEA:17237]
